Organism: Lolium perenne
Source: MapMan bin assignment (PLAZA 5.0)

Polypeptide (12):
V3.Lp_chr2_0G292, V3.Lp_chr3_0G15204, V3.Lp_chr3_0G26306, V3.Lp_chr3_0G9072, V3.Lp_chr4_0G18980, V3.Lp_chr5_0G11106, V3.Lp_chr5_0G11108, V3.Lp_chr5_0G3538, V3.Lp_chr5_0G3542, V3.Lp_chr5_0G3544, V3.Lp_chr5_0G3556, V3.Lp_chr6_0G19194

MapMan bin: Phytohormone action > signalling peptides > NCRP (non-cysteine-rich-peptide) category > DVL/ROT-peptide activity
Identifier: 11.10.1.6
Parent bin: Phytohormone action > signalling peptides > NCRP (non-cysteine-rich-peptide) category
Child terms with annotated genes: Phytohormone action > signalling peptides > NCRP (non-cysteine-rich-peptide) category > DVL/ROT-peptide activity > DVL/RTFL-precursor polypeptide (12)
